Organism: Succinivibrio dextrinosolvens ASCUSBF53, genome GCF_016747875.1 (Gammaproteobacteria); 2 of 3 orthologous groups of one pathway present.

- ThrB, Homoserine kinase (COG0083; EC 2.7.1.39): JKJ12_RS05190 (WP_202108991.1, 319 aa)
  L-homoserine + ATP = O-phospho-L-homoserine + ADP + H(+)
- ThrC, Threonine synthase (COG0498; EC 4.2.3.1): JKJ12_RS05195 (WP_202108992.1, 426 aa)
  O-phospho-L-homoserine + H2O = L-threonine + phosphate
Not found in this genome: SrkA (COG2334)

Pathway or system: Threonine biosynthesis.
